Pathway: Neutrophil extracellular trap formation - Nomascus leucogenys (northern white-cheeked gibbon)
KEGG pathway nle04613
Organism: Nomascus leucogenys (northern white-cheeked gibbon) (Eukaryotes > Animals > Mammals > Primates)
Genes are placed on KEGG's reference pathway by orthology. The organism may not use every step.
Class: Organismal Systems > Immune system

Interactions and regulation (reference wiring, genes placed by orthology):
* 101176357 [FCGR3] activates SYK.
* SYK activates MAP3K7.
* MAP3K7 activates MAP2K1/MAP2K2 by phosphorylation.
* MAP2K1/MAP2K2 activates MAPK3/MAPK1 by phosphorylation.
* MAPK3/MAPK1 indirectly activates the complex of CYBB + 100595279 [CYBA] + NCF1 + NCF2 + RAC1/RAC2 + NCF4.
* The complex of CYBB + 100595279 [CYBA] + NCF1 + NCF2 + RAC1/RAC2 + NCF4 activates Hydrogen peroxide/Superoxide.
* Hydrogen peroxide/Superoxide indirectly activates ELANE.
* ELANE changes state to ELANE.
* RAF1 activates MAP2K1/MAP2K2 by phosphorylation.
* TLR7/TLR8 indirectly activates the complex of CYBB + 100595279 [CYBA] + NCF1 + NCF2 + RAC1/RAC2 + NCF4.
* 12-O-Tetradecanoylphorbol 13-acetate indirectly activates PRKCA/PRKCB/PRKCG.
* PRKCA/PRKCB/PRKCG activates ATG7.
* PRKCA/PRKCB/PRKCG indirectly activates the complex of CYBB + 100595279 [CYBA] + NCF1 + NCF2 + RAC1/RAC2 + NCF4.
* 100592223 [IGH] binds FCGR1A and FCGR2A.
* FCGR2A binds SYK.
* SYK activates PLCB1 group (PLCB1, PLCB4, PLCB3, PLCB2, PLCG1, PLCG2) and PIK3CD group (PIK3CD, PIK3CB, PIK3CA, PIK3R3, PIK3R2, PIK3R1).
* SYK indirectly activates MAPK3/MAPK1.
* PLCB1 group activates Diacylglycerol and D-myo-Inositol 1,4,5-trisphosphate.
* Diacylglycerol activates PRKCA/PRKCB/PRKCG.
* PIK3CD group activates Phosphatidylinositol-3,4,5-trisphosphate.
* Phosphatidylinositol-3,4,5-trisphosphate activates AKT1/AKT2/AKT3 and NFKB1/RELA.
* AKT1/AKT2/AKT3 indirectly activates MTOR.
* MTOR indirectly activates ATG7.
* SRC activates FCGR1A, FCGR2A, ITGAM/ITGB2, ITGAL/ITGB2, CLEC7A, ITGAM, CR1 and C5AR1.
* CLEC7A binds SYK.
* ITGAL/ITGB2 binds SYK.
* ITGAM/ITGB2 binds SYK.
* C5AR1 binds SYK.
* C5AR1 indirectly activates Calcium cation.
* Calcium cation indirectly activates PADI4.
* PADI4 changes state to PADI4.
* CR1 binds SYK.
* CR1 indirectly activates Calcium cation.
* ITGAM binds SYK.
* ITGAM indirectly activates Calcium cation.
* VDAC1 group (VDAC1, VDAC2, VDAC3, SLC25A5, SLC25A31, SLC25A4, PPIF) indirectly activates Hydrogen peroxide/Superoxide.
* MPO changes state to MPO.
* beta-D-Glucan activates ITGAM/ITGB2 and ITGAL/ITGB2.
* beta-D-Glucan activates CLEC7A.
* Mannan activates ITGAM/ITGB2 and ITGAL/ITGB2.
* Formylmethionyl-leucyl-phenylalanine methyl ester activates FPR1/FPR2/FPR3.
* FPR1/FPR2/FPR3 indirectly activates PLCB1 group and PIK3CD group.
* C3 activates ITGAM.
* C3 activates CR1.
* C5 activates C5AR1.
* Lipopolysaccharide activates TLR2 and TLR4.
* TLR4 indirectly activates MAPK11/MAPK13/MAPK14.
* TLR2 indirectly activates MAPK3/MAPK1.
* The complex of ITGA2B + ITGB3 binds FGA/FGB/FGG.
* FGA/FGB/FGG binds ITGAM/ITGB2.
* HMGB1 activates TLR2 and TLR4.
* VWF binds ITGAM/ITGB2.
* SELP activates SELPLG.
* HMGB1 activates AGER.

Genes:
* PIK3CD (100580872): phosphatidylinositol 4,5-bisphosphate 3-kinase catalytic subunit delta isoform isoform X1 [K00922; EC 2.7.1.153]
* PIK3CB (100584384): phosphatidylinositol 4,5-bisphosphate 3-kinase catalytic subunit beta isoform isoform X1 [K00922; EC 2.7.1.153]
* PIK3CA (100588218): phosphatidylinositol 4,5-bisphosphate 3-kinase catalytic subunit alpha isoform [K00922; EC 2.7.1.153]
* PLCG1 (100591458): 1-phosphatidylinositol 4,5-bisphosphate phosphodiesterase gamma-1 isoform X1 [K01116; EC 3.1.4.11]
* CTSG (100591056): cathepsin G [K01319; EC 3.4.21.20]
* ELANE (100595921): neutrophil elastase [K01327; EC 3.4.21.37]
* CASP1 (100588974): caspase-1 isoform X3 [K01370; EC 3.4.22.36]
* NFKB1 (100581655): nuclear factor NF-kappa-B p105 subunit isoform X1 [K02580]
* PIK3R3 (100591270): phosphatidylinositol 3-kinase regulatory subunit gamma isoform X1 [K02649]
* PIK3R2 (100599301): phosphatidylinositol 3-kinase regulatory subunit beta [K02649]
* PIK3R1 (100605788): phosphatidylinositol 3-kinase regulatory subunit alpha isoform X1 [K02649]
* PRKCA (100591651): protein kinase C alpha type isoform X1 [K02677; EC 2.7.11.13]
* VWF (100580759): von Willebrand factor [K03900]
* FGA (100607544): fibrinogen alpha chain [K03903]
* FGB (100606953): fibrinogen beta chain isoform X1 [K03904]
* FGG (100579325): fibrinogen gamma chain isoform X1 [K03905]
* C3 (100598784): complement C3 [K03990]
* C5 (100606437): complement C5 isoform X2 [K03994]
* C5AR1 (100589337): C5a anaphylatoxin chemotactic receptor 1 [K04010]
* CR1 (100587880): LOW QUALITY PROTEIN: complement receptor type 1 [K04011]
* FPR1 (100597664): fMet-Leu-Phe receptor [K04172]
* FPR2 (100598007): N-formyl peptide receptor 2 [K04173]
* FPR3 (100598352): N-formyl peptide receptor 3 [K04173]
* RAF1 (100582599): RAF proto-oncogene serine/threonine-protein kinase isoform X1 [K04366; EC 2.7.11.1]
* MAP2K1 (100579506): dual specificity mitogen-activated protein kinase kinase 1 [K04368; EC 2.7.12.2]
* MAP2K2 (100591827): dual specificity mitogen-activated protein kinase kinase 2 [K04369; EC 2.7.12.2]
* MAPK3 (100584480): mitogen-activated protein kinase 3 [K04371; EC 2.7.11.24]
* MAPK1 (100600574): mitogen-activated protein kinase 1 [K04371; EC 2.7.11.24]
* RAC1 (100604516): ras-related C3 botulinum toxin substrate 1 [K04392]
* CASP4 (100587427): caspase-4 [K04394; EC 3.4.22.57, 3.4.22.64]
* MAP3K7 (100596471): mitogen-activated protein kinase kinase kinase 7 isoform X1 [K04427; EC 2.7.11.25]
* MAPK11 (100580599): mitogen-activated protein kinase 11 isoform X5 [K04441; EC 2.7.11.24]
* MAPK13 (100595369): mitogen-activated protein kinase 13 isoform X2 [K04441; EC 2.7.11.24]
* MAPK14 (100600225): mitogen-activated protein kinase 14 isoform X1 [K04441; EC 2.7.11.24]
* AKT1 (100587109): RAC-alpha serine/threonine-protein kinase [K04456; EC 2.7.11.1]
* AKT2 (100587864): RAC-beta serine/threonine-protein kinase isoform X1 [K04456; EC 2.7.11.1]
* AKT3 (100604331): RAC-gamma serine/threonine-protein kinase isoform X1 [K04456; EC 2.7.11.1]
* RELA (100588439): transcription factor p65 [K04735]
* CLCN5 (100581324): chloride channel 3/4/5 [K05012]
* CLCN3 (100581879): chloride channel 3/4/5 [K05012]
* CLCN4 (100607571): chloride channel 3/4/5 [K05012]
* TLR7 (100585813): toll-like receptor 7 [K05404]
* ACTG1 (100598167): actin, cytoplasmic 2 [K05692]
* ACTB (100598411): actin, cytoplasmic 1 [K05692]
* SRC (100602214): proto-oncogene tyrosine-protein kinase Src isoform X1 [K05704; EC 2.7.10.2]
* ITGAL (100600240): integrin alpha-L isoform X1 [K05718]
* SYK (100590261): tyrosine-protein kinase SYK [K05855; EC 2.7.10.2]
* PLCB1 (100597115): 1-phosphatidylinositol 4,5-bisphosphate phosphodiesterase beta-1 isoform X1 [K05858; EC 3.1.4.11]
* PLCB4 (100600507): 1-phosphatidylinositol 4,5-bisphosphate phosphodiesterase beta-4 isoform X3 [K05858; EC 3.1.4.11]
* PLCB3 (100600865): 1-phosphatidylinositol 4,5-bisphosphate phosphodiesterase beta-3 [K05858; EC 3.1.4.11]
* PLCB2 (100606558): 1-phosphatidylinositol 4,5-bisphosphate phosphodiesterase beta-2 isoform X1 [K05858; EC 3.1.4.11]
* PLCG2 (100604145): 1-phosphatidylinositol 4,5-bisphosphate phosphodiesterase gamma-2 [K05859; EC 3.1.4.11]
* VDAC1 (100595164): voltage-dependent anion-selective channel protein 1 [K05862]
* SLC25A5 (100582353): ADP/ATP translocase 2 [K05863]
* SLC25A31 (100599131): ADP/ATP translocase 4 isoform X1 [K05863]
* SLC25A4 (100601532): ADP/ATP translocase 1 [K05863]
* HDAC1 (100591033): histone deacetylase 1 isoform X3 [K06067; EC 3.5.1.98]
* HDAC2 (100591684): histone deacetylase 2 isoform X1 [K06067; EC 3.5.1.98]
* GP1BA (100607555): platelet glycoprotein Ib alpha chain isoform X2 [K06261]
* ITGAM (100603969): integrin alpha-M [K06461]
* 101176357: LOW QUALITY PROTEIN: low affinity immunoglobulin gamma Fc region receptor III-A [K06463]
* ITGB2 (100600337): integrin beta-2 isoform X1 [K06464]
* FCGR2A (101176530): low affinity immunoglobulin gamma Fc region receptor II-a [K06472]
* ITGA2B (100601385): integrin alpha-IIb [K06476]
* ITGB3 (100593791): integrin beta-3 [K06493]
* SELP (100582556): P-selectin isoform X1 [K06496]
* FCGR1A (100591598): high affinity immunoglobulin gamma Fc receptor I isoform X1 [K06498]
* SELPLG (100587302): P-selectin glycoprotein ligand 1 isoform X1 [K06544]
* 100592223: immunoglobulin heavy chain [K06856]
* MTOR (100594291): serine/threonine-protein kinase mTOR isoform X1 [K07203; EC 2.7.11.1]
* RAC2 (100598232): ras-related C3 botulinum toxin substrate 2 [K07860]
* 100595279: cytochrome b-245 light chain [K08009]
* NCF2 (100580270): neutrophil cytosol factor 2 [K08010]
* NCF1 (100580160): neutrophil cytosol factor 1 [K08011]
* NCF4 (100580049): neutrophil cytosolic factor 4 [K08012]
* ATG7 (100580834): ubiquitin-like modifier-activating enzyme ATG7 [K08337]
* PPIF (100588210): peptidyl-prolyl cis-trans isomerase F, mitochondrial [K09565; EC 5.2.1.8]
* AQP9 (100605664): aquaporin-9 isoform X1 [K09877]
* CLEC7A (100603196): C-type lectin domain family 7 member A isoform X1 [K10074]
* TLR2 (100604724): toll-like receptor 2 [K10159]
* TLR4 (100601154): toll-like receptor 4 isoform X1 [K10160]
* TLR8 (100586130): toll-like receptor 8 [K10170]
* MPO (100606582): myeloperoxidase [K10789; EC 1.11.2.2]
* HMGB1 (100596767): high mobility group protein B1 isoform X1 [K10802]
* 100582700: histone H2A type 1-A [K11251]
* 100585611: core histone macro-H2A.1 isoform X1 [K11251]
* 100585797: core histone macro-H2A.2 [K11251]
* 100586992: histone H2A type 3 [K11251]
* 100587000: histone H2A.Z [K11251]
* 100588416: histone H2A type 1 [K11251]
* 100589309: histone H2A type 1-H [K11251]
* 100591739: histone H2A type 1-C [K11251]
* 100593126: histone H2A type 1 [K11251]
* 100593228: histone H2A.V isoform X2 [K11251]
* 100593802: histone H2B type 1-L [K11251]
* 100593890: histone H2A type 1-D [K11251]
* 100594276: histone H2AX [K11251]
* 100595010: histone H2A type 2-A [K11251]
* 100595043: histone H2A-Bbd type 2\/3 [K11251]
* 100595527: histone H2A type 1-like [K11251]
* 100595614: histone H2A type 1-B\/E [K11251]
* 100595867: histone H2A type 1 [K11251]
* 100596044: histone H2A type 2-C [K11251]
* 100598019: histone H2A type 1 [K11251]
* 115832937: histone H2A.J [K11251]
* 115833249: histone H2A-Bbd type 2\/3 [K11251]
* 115837632: histone H2A type 2-B [K11251]
* 115837634: histone H2A type 2-A [K11251]
* 100583044: histone H2B type 1-A [K11252]
* 100587339: histone H2B type 3-B [K11252]
* 100587536: histone H2B type 1-K [K11252]
* 100587665: histone H2B type 3-A-like [K11252]
* 100587724: histone H2B type 1-B [K11252]
* 100588750: histone H2B type 1-J [K11252]
* 100591193: histone H2B type 1 [K11252]
* 100592178: histone H2B type 2-F isoform X1 [K11252]
* 100592640: histone H2B type 1-M [K11252]
* 100593203: histone H2B type 1 [K11252]
* 100594144: histone H2B type 1-M [K11252]
* 100594586: histone H2B type 1 [K11252]
* 100595190: histone H2B type 1-N [K11252]
* 100595691: histone H2B type 2-E [K11252]
* 100595959: histone H2B type 1-N [K11252]
* 100597977: histone H2B type 1-H [K11252]
* 100598362: histone H2B type 1-O [K11252]
* 100598671: histone H2B type 1 [K11252]
* 100600196: histone H2B type 1-K-like [K11252]
* 100602956: histone H2B type W-T [K11252]
* 105740194: histone H2B type 1-A-like [K11252]
* 115837971: late histone H2B.L4 [K11252]
* 100579591: LOW QUALITY PROTEIN: uncharacterized protein LOC100579591 [K11253]
* 100583243: histone H3.3-like [K11253]
* H3-4 (100586323): histone H3.1 [K11253]
* 100586377: uncharacterized protein LOC100586377 [K11253]
* 100586706: histone H3.1-like [K11253]
* 100588055: histone H3.Y-like [K11253]
* 100591180: histone H3.3-like [K11253]
* 100592837: histone H3.3-like [K11253]
* 100592963: histone H3.3 [K11253]
* 100593400: histone H3 [K11253]
* 100593558: uncharacterized protein LOC100593558 isoform X1 [K11253]
* 100593825: histone H3.3-like [K11253]
* 100596300: uncharacterized protein LOC100596300 isoform X1 [K11253]
* 100596554: histone H3.1 isoform X1 [K11253]
* 100597637: histone H3.1 [K11253]
* 100598327: histone H3 [K11253]
* 100599068: histone H3.3 [K11253]
* 100599917: histone H3.Y-like [K11253]
* 100600166: uncharacterized protein LOC100600166 [K11253]
* 100603183: histone H3.3 [K11253]
* 100604763: uncharacterized protein LOC100604763 [K11253]
* 100605093: histone H3.3-like [K11253]
* 100607088: histone H3.3 [K11253]
* 105737520: LOW QUALITY PROTEIN: uncharacterized protein LOC105737520 [K11253]
* 115832466: histone H3.1 [K11253]
* 115833871: histone H3.Y-like [K11253]
* 115835452: histone H3.Y [K11253]
* 115837633: histone H3 [K11253]
* 100588092: histone H4 [K11254]
* 100593725: histone H4 [K11254]
* 100596893: histone H3.1-like [K11254]
* 100597440: histone H4 [K11254]
* 115832468: histone H4 [K11254]
* HAT1 (100598934): histone acetyltransferase type B catalytic subunit [K11303; EC 2.3.1.48]
* HDAC3 (100596866): histone deacetylase 3 isoform X1 [K11404; EC 3.5.1.98]
* HDAC8 (100587031): histone deacetylase 8 isoform X1 [K11405; EC 3.5.1.98]
* HDAC4 (100581124): histone deacetylase 4 isoform X1 [K11406; EC 3.5.1.98]
* HDAC5 (100585277): histone deacetylase 5 isoform X1 [K11406; EC 3.5.1.98]
* HDAC6 (100589125): histone deacetylase 6 isoform X1 [K11407; EC 3.5.1.98]
* HDAC7 (100591451): histone deacetylase 7 isoform X1 [K11408; EC 3.5.1.98]
* HDAC9 (100606143): histone deacetylase 9 isoform X9 [K11409; EC 3.5.1.98]
* HDAC11 (100587160): histone deacetylase 11 isoform X1 [K11418; EC 3.5.1.98]
* CAMP (100588557): cathelicidin antimicrobial peptide [K13916]
* VDAC2 (100588414): voltage-dependent anion-selective channel protein 2 [K15040]
* VDAC3 (100589402): voltage-dependent anion-selective channel protein 3 isoform X2 [K15041]
* HDAC10 (100588704): polyamine deacetylase HDAC10 isoform X1 [K18671; EC 3.5.1.98]
* PRKCB (100590939): protein kinase C beta type isoform X2 [K19662; EC 2.7.11.13]
* PRKCG (100601464): protein kinase C gamma type [K19663; EC 2.7.11.13]
* AGER (101178250): advanced glycosylation end product-specific receptor isoform X1 [K19722]
* CYBB (100605123): cytochrome b-245 heavy chain [K21421; EC 1.-.-.-]
* AZU1 (100595239): azurocidin isoform X1 [K24665]
* PADI4 (100592291): protein-arginine deiminase type-4 [K24669; EC 3.5.3.15]
